LOC107798905 targets (part 1 of 2)
Nicotiana tabacum, PlantRegMap

Genes with the motif in their promoter (3830):
LOC107830582, LOC107770229, LOC107765580, LOC107769223, LOC107771813, LOC107779687, LOC107801911, LOC107787458, LOC107819413, LOC107778626, LOC107785581, LOC107793784, LOC107790862, LOC107798919, LOC107800877, LOC107795152, LOC107802707, LOC107764483, LOC107818031, LOC107812123, LOC107759545, LOC107803035, LOC107770118, LOC107799253, LOC107816919,
LOC107763811, LOC107771892, LOC107804144, LOC107824541, LOC107808435, LOC107778162, LOC107769332, LOC107785491, LOC107812783, LOC107828839, LOC107782782, LOC107788781, LOC107818200, LOC107767939, LOC107804597, LOC107768392, LOC107811781, LOC107828207, LOC107774613, LOC107832207, LOC107785983, LOC107767144, LOC107770379, LOC107809150, LOC107787552,
LOC107811799, LOC107763939, LOC107770685, LOC107804709, LOC107791159, LOC107816180, LOC107815727, LOC107830261, LOC107795606, LOC107807433, LOC107782219, LOC107767472, LOC107815703, LOC107821371, LOC107768611, LOC107792229, LOC107805407, LOC107773051, LOC107800434, LOC107807044, LOC107795480, LOC107801420, LOC107765129, LOC107769620, LOC107766364,
LOC107807523, LOC107825427, LOC107804948, LOC107815809, LOC107809742, LOC107816619, LOC107783699, LOC107829583, LOC107761784, LOC107776132, LOC107804722, LOC107823333, LOC107806378, LOC107822091, LOC107779363, LOC107782574, LOC107761114, LOC107814680, LOC107826363, LOC107803800, LOC107828949, LOC107801568, LOC107801521, LOC107818618, LOC107783526,
LOC107759998, LOC107781647, LOC107762476, LOC107789205, LOC107805217, LOC107824735, LOC107829400, LOC107792624, LOC107761576, LOC107819734, LOC107782270, LOC107802117, LOC107800630, LOC107784661, LOC107764748, LOC107765173, LOC107772220, LOC107779778, LOC107816139, LOC107799343, LOC107791206, LOC107813443, LOC107820996, LOC107815107, LOC107776710,
LOC107795050, LOC107783366, LOC107823080, LOC107794935, LOC107776790, LOC107798961, LOC107772498, LOC107769018, LOC107776704, LOC107831597, LOC107809693, LOC107767448, LOC107773767, LOC107778285, LOC107797345, LOC107771371, LOC107791578, LOC107777370, LOC107764535, LOC107815712, LOC107802132, LOC107812307, LOC107819082, LOC107809118, LOC107772236,
LOC107770825, LOC107779537, LOC107796032, LOC107775160, LOC107803750, LOC107794474, LOC107829039, LOC107796810, LOC107768892, LOC107811232, LOC107804924, LOC107814369, LOC107822100, LOC107805340, LOC107775407, LOC107829385, LOC107826052, LOC107785606, LOC107805339, LOC107809914, LOC107769181, LOC107809776, LOC107786629, LOC107807311, LOC107798872,
LOC107819364, LOC107819457, LOC107799469, LOC107823455, LOC107773577, LOC107779804, LOC107783305, LOC107765605, LOC107778532, LOC107761532, LOC107771735, LOC107778149, LOC107808816, LOC107763812, LOC107798214, LOC107782078, LOC107771156, LOC107776791, LOC107792404, LOC107816382, LOC107762104, TRNAE-CUC, LOC107800149, LOC107805710, LOC107801935,
LOC107774128, LOC107776643, LOC107809514, LOC107819348, LOC107820089, LOC107773783, LOC107782852, LOC107782695, LOC107774153, LOC107818509, LOC107793199, LOC107820883, LOC107772038, LOC107810864, LOC107780107, LOC107803598, LOC107831383, LOC107790185, LOC107776199, LOC107809671, LOC107828454, LOC107811101, LOC107767647, LOC107827745, LOC107832054,
LOC107790370, LOC107803700, LOC107832140, LOC107764622, LOC107806795, LOC107800077, LOC107780426, LOC107806451, LOC107783679, LOC107820818, LOC107784651, LOC107810001, LOC107815002, LOC107815258, LOC107766707, LOC107778864, LOC107810896, LOC107814235, LOC107780077, LOC107777823, LOC107780435, LOC107811859, LOC107777556, LOC107770816, LOC107760601,
LOC107787822, LOC107813288, LOC107790471, LOC107828892, LOC107770455, LOC107795626, LOC107767668, LOC107779680, LOC107823656, LOC107817045, LOC107762822, LOC107825021, LOC107791901, LOC107777393, LOC107802224, LOC107829320, LOC107760343, LOC107799956, LOC107828670, LOC107783002, LOC107798377, LOC107770090, LOC107790255, LOC107794773, LOC107763291,
LOC107793901, LOC107832401, TRNAD-GUC, LOC107812557, LOC107820866, LOC107802646, LOC107787890, LOC107799031, LOC107819753, LOC107762136, LOC107781993, LOC107766186, LOC107818581, LOC107759731, LOC107789047, LOC107806914, LOC107824757, LOC107789290, LOC107781596, LOC107795767, LOC107810737, LOC107793656, LOC107811063, LOC107819982, LOC107827026,
LOC107788247, LOC107795105, LOC107806279, LOC107822879, LOC107826271, TRNAT-UGU, LOC107796196, LOC107830199, LOC107789101, LOC107798345, LOC107819240, LOC107770925, LOC107771235, LOC107832347, LOC107768091, LOC107817655, LOC107798028, LOC107828109, LOC107778467, LOC107768845, LOC107760104, LOC107762442, LOC107788468, LOC107816695, LOC107805742,
LOC107789131, LOC107808685, LOC107772806, LOC107788928, LOC107807499, LOC107801753, LOC107832462, LOC107777640, LOC107790008, LOC107790606, LOC107766827, LOC107775906, LOC107781506, LOC107768357, LOC107816611, LOC107819569, LOC107825415, LOC107815832, LOC107793461, LOC107805361, LOC107788779, LOC107796919, LOC107816138, LOC107773227, LOC107796244,
LOC107770779, LOC107816710, LOC107816333, LOC107793462, LOC107807572, LOC107830376, LOC107766366, LOC107790788, LOC107799531, LOC107825001, LOC107814808, LOC107768379, LOC107800464, LOC107769049, LOC107799204, LOC107769451, LOC107767078, LOC107813067, LOC107763382, LOC107775890, LOC107805373, LOC107777509, LOC107769912, LOC107803073, LOC107767970,
LOC107806384, LOC107769651, LOC107771232, LOC107810978, LOC107768469, LOC107820712, LOC107802918, LOC107814657, LOC107781185, LOC107827241, LOC107759265, LOC107759204, LOC107822415, LOC107830941, LOC107790826, LOC107780784, LOC107788087, LOC107808885, LOC107818320, LOC107774290, LOC107791524, LOC107781044, LOC107778219, LOC107831244, LOC107809006,
LOC107763851, LOC107772322, LOC107800939, LOC107786514, LOC107775439, LOC107808373, LOC107826932, LOC107790733, LOC107803048, LOC107803326, LOC107794857, LOC107779692, LOC107829204, LOC107779802, LOC107765309, LOC107776851, LOC107800898, LOC107790614, LOC107825507, LOC107825856, LOC107785938, LOC107789921, LOC107826086, LOC107807948, LOC107760586,
LOC107764886, LOC107760651, LOC107822755, LOC107777365, LOC107783219, LOC107773591, LOC107821555, LOC107763510, LOC107831072, LOC107822979, LOC107819395, LOC107776184, LOC107797342, LOC107779120, LOC107777392, LOC107808063, LOC107788887, LOC107769673, LOC107772713, LOC107787310, LOC107802705, LOC107794611, LOC107824477, LOC107763801, LOC107794965,
LOC107797631, LOC107763129, LOC107781624, LOC107832651, LOC107794041, LOC107823283, LOC107796814, LOC107802965, LOC107828210, LOC107827846, LOC107785107, LOC107830869, LOC107813609, TRNAG-GCC, LOC107771611, LOC107802149, LOC107762457, LOC107807628, LOC107831706, LOC107779255, LOC107800240, LOC107786721, LOC107809228, LOC107770681, LOC107786561,
LOC107760509, LOC107823797, LOC107817526, LOC107797513, LOC107820745, LOC107817329, LOC107817348, LOC107776419, LOC107829586, LOC107815590, LOC107764006, LOC107813832, LOC107791064, LOC107787033, LOC107766874, LOC107820573, LOC107810251, LOC107788310, LOC107824580, LOC107767367, LOC107770590, LOC107820806, LOC107800282, LOC107832327, LOC107784455,
LOC107790318, LOC107786979, LOC107826982, LOC107806073, LOC107810707, LOC107799380, LOC107763892, LOC107788182, LOC107825232, LOC107827305, LOC107804518, LOC107775417, LOC107789891, LOC107760267, LOC107786991, LOC107823803, LOC107803431, LOC107781456, LOC107791252, LOC107805614, LOC107816415, LOC107803532, LOC107789216, LOC107804045, LOC107790487,
LOC107786777, LOC107780542, LOC107813158, LOC107809157, LOC107796986, LOC107802176, LOC107829935, LOC107804374, LOC107776930, LOC107824113, LOC107778534, LOC107789866, LOC107809014, LOC107811153, LOC107776177, LOC107784907, LOC107775939, LOC107780563, LOC107764035, LOC107795556, LOC107790698, LOC107796671, LOC107767141, LOC107760307, LOC107832184,
LOC107790351, LOC107801139, LOC107766493, LOC107813386, LOC107775237, LOC107768751, LOC107813118, LOC107763603, LOC107824525, LOC107822114, LOC107771139, LOC107767809, LOC107803420, LOC107803864, LOC107809588, LOC107778089, LOC107801449, LOC107820055, LOC107807157, LOC107829848, LOC107822503, LOC107780971, LOC107827669, LOC107832667, LOC107800196,
LOC107789604, LOC107790275, LOC107817410, LOC107795040, LOC107789944, LOC107796991, LOC107765919, LOC107800323, LOC107794034, LOC107812963, LOC107771700, LOC107761984, LOC107788837, LOC107767804, LOC107828375, LOC107826691, LOC107793248, LOC107786902, LOC107760899, LOC107810040, LOC107786460, LOC107821244, LOC107782913, LOC107814410, LOC107829493,
LOC107792991, LOC107791884, LOC107802643, LOC107824504, LOC107789800, LOC107781694, LOC107787792, LOC107764953, LOC107829589, LOC107822577, LOC107764043, LOC107801423, LOC107776509, LOC107786485, LOC107798825, LOC107831642, LOC107806995, LOC107761072, LOC107779613, LOC107774519, LOC107791075, LOC107760667, LOC107828123, LOC107787260, LOC107796591,
LOC107814869, LOC107829144, LOC107779676, LOC107818018, LOC107804154, LOC107832012, LOC107780129, LOC107803788, LOC107820763, LOC107784516, LOC107763735, TRNAR-CCU, LOC107778115, LOC107828225, LOC107759850, LOC107762465, LOC107822740, LOC107762573, LOC107773400, LOC107804934, LOC107787048, LOC107795627, LOC107779297, LOC107826442, LOC107824625,
LOC107761297, LOC107822147, LOC107821901, LOC107780430, LOC107761008, LOC107818595, LOC107821432, LOC107782686, LOC107801464, LOC107796925, TRNAM-CAU, LOC107821532, LOC107799554, LOC107804701, LOC107796598, LOC107787862, LOC107793015, LOC107830909, LOC107799980, LOC107773296, LOC107766158, LOC107823596, LOC107823402, LOC107789234, LOC107770559,
LOC107772135, LOC107825973, LOC107769487, LOC107766621, LOC107813951, LOC107797534, LOC107818840, LOC107786246, LOC107803433, LOC107775411, LOC107809880, LOC107782120, LOC107824660, LOC107827130, LOC107793862, LOC107826297, LOC107817159, LOC107831261, LOC107794463, LOC107827822, LOC107816370, LOC107789642, LOC107812383, LOC107821086, LOC107829628,
LOC107804495, LOC107801661, LOC107821518, LOC107823063, LOC107824363, LOC107764048, LOC107807928, LOC107815950, LOC107775119, LOC107788567, LOC107775170, LOC107802079, LOC107827100, LOC107792111, LOC107771403, LOC107832742, LOC107792689, LOC107817067, LOC107797299, LOC107817374, LOC107826019, LOC107813831, LOC107770348, LOC107801196, LOC107776631,
LOC107813089, LOC107768528, LOC107817927, LOC107815607, LOC107829032, LOC107814762, LOC107769964, LOC107789442, LOC107801912, LOC107779015, LOC107786767, LOC107799449, LOC107776780, LOC107812947, LOC107796013, LOC107797119, LOC107827285, LOC107766025, LOC107830684, LOC107782501, LOC107804133, LOC107759637, LOC107812838, LOC107794088, LOC107813815,
LOC107769099, LOC107780369, LOC107787661, LOC107785408, LOC107781145, LOC107770405, LOC107796369, LOC107786526, LOC107764445, LOC107763995, LOC107814412, LOC107787717, LOC107815828, LOC107806368, LOC107810359, LOC107771476, LOC107784649, LOC107825003, LOC107830977, LOC107832579, LOC107799890, LOC107820941, LOC107782868, LOC107822011, LOC107821531,
LOC107780024, LOC107797813, LOC107777893, LOC107814213, LOC107767157, LOC107829475, LOC107770278, LOC107796354, LOC107816168, LOC107794874, LOC107812922, LOC107774026, LOC107820170, LOC107822125, LOC107788999, LOC107831962, LOC107827815, LOC107822826, LOC107781664, LOC107775703, LOC107771091, LOC107832639, LOC107779666, LOC107785707, LOC107801076,
LOC107786311, LOC107778766, ndhB, LOC107779702, LOC107820668, LOC107770743, LOC107832752, LOC107764843, LOC107780908, LOC107830130, LOC107782483, LOC107807294, LOC107763676, LOC107826232, LOC107775340, LOC107826935, LOC107783563, LOC107767138, LOC107767407, LOC107786093, LOC107820440, LOC107785025, LOC107804060, LOC107805993, LOC107804287,
LOC107803130, LOC107823573, LOC107807991, LOC107762488, LOC107808148, LOC107773161, trnE, LOC107809429, LOC107775900, LOC107767303, LOC107770831, LOC107781429, LOC107759508, LOC107770039, LOC107760125, LOC107807661, LOC107820240, LOC107821819, LOC107828820, LOC107817630, LOC107761803, LOC107793879, LOC107779180, LOC107817602, LOC107779873,
LOC107805475, LOC107781342, LOC107798158, LOC107826426, LOC107786645, LOC107827862, LOC107791212, LOC107775264, LOC107810338, LOC107819216, LOC107814535, LOC107776170, LOC107775337, LOC107819514, LOC107830125, LOC107809233, LOC107806438, LOC107795299, LOC107760966, LOC107796182, LOC107780078, LOC107780175, LOC107780177, LOC107787056, LOC107832345,
LOC107793024, LOC107822962, LOC107794103, LOC107827293, LOC107810975, LOC107777319, LOC107827003, LOC107827715, LOC107792965, LOC107792894, LOC107778223, LOC107812472, LOC107772437, LOC107774750, LOC107796903, LOC107829077, LOC107818945, LOC107767111, LOC107776537, LOC107823120, LOC107761857, LOC107800155, LOC107787611, LOC107759594, LOC107804355,
LOC107787634, LOC107806691, LOC107799649, LOC107820239, LOC107770216, LOC107777942, LOC107769116, LOC107798697, LOC107773035, LOC107812681, LOC107793193, LOC107798669, LOC107771116, LOC107771618, LOC107761189, LOC107829659, LOC107785490, LOC107765805, LOC107815990, LOC107794519, LOC107763452, LOC107792223, LOC107783463, LOC107815536, LOC107812109,
LOC107762840, LOC107813865, LOC107817338, LOC107808111, LOC107804380, LOC107801650, LOC107804336, LOC107790475, LOC107812374, LOC107828586, LOC107831478, LOC107795623, LOC107813891, LOC107787060, LOC107777342, LOC107797529, LOC107808420, LOC107820455, LOC107778088, LOC107776737, LOC107784461, LOC107809256, LOC107779952, LOC107777235, LOC107812390,
LOC107828508, LOC107812116, LOC107793507, LOC107822800, LOC107784433, LOC107794663, LOC107825750, LOC107818217, LOC107787754, LOC107806310, LOC107762687, LOC107832542, LOC107804155, LOC107760640, LOC107772630, LOC107766260, LOC107803595, LOC107828660, LOC107799726, LOC107775734, LOC107810972, LOC107822739, LOC107774374, LOC107766086, LOC107771148,
LOC107820195, LOC107823152, LOC107761960, LOC107761800, LOC107823330, LOC107830789, LOC107829554, LOC107775173, LOC107819686, LOC107801818, LOC107824192, LOC107829904, LOC107828314, LOC107798822, LOC107814851, LOC107801100, LOC107791554, LOC107812879, LOC107784489, LOC107800798, LOC107805256, LOC107832412, LOC107824495, LOC107763759, LOC107776073,
LOC107781650, LOC107790886, LOC107760278, TRNAS-AGA, LOC107794101, LOC107759438, LOC107766895, LOC107797500, LOC107778290, LOC107767442, LOC107829871, LOC107818152, LOC107759086, LOC107791258, LOC107786340, LOC107787655, LOC107809999, LOC107782763, LOC107766766, LOC107821653, LOC107774961, LOC107794372, LOC107831190, LOC107828453, LOC107785062,
LOC107782378, LOC107795747, LOC107787566, LOC107789547, LOC107762625, LOC107815131, LOC107775725, LOC107789685, LOC107821308, LOC107817364, LOC107819268, LOC107804563, LOC107831660, LOC107805652, LOC107775371, LOC107767027, TRNAN-GUU, LOC107818531, LOC107806204, TRNAY-GUA, LOC107799263, LOC107830791, LOC107799134, LOC107775392, LOC107815367,
LOC107802527, LOC107782605, LOC107817591, LOC107829775, LOC107803590, LOC107813797, LOC107785506, LOC107816065, LOC107771162, LOC107770311, LOC107773131, LOC107824189, LOC107821310, LOC107797178, LOC107761079, LOC107774310, LOC107788799, LOC107779559, LOC107807458, LOC107764223, LOC107803274, LOC107828545, LOC107827281, LOC107787550, LOC107782223,
LOC107805549, LOC107762063, LOC107806707, LOC107766289, LOC107801450, LOC107818061, LOC107825823, LOC107826806, LOC107791266, LOC107780291, LOC107774868, orf102b, LOC107763984, LOC107778286, LOC107774823, LOC107774612, LOC107776057, LOC107800127, LOC107828017, LOC107793887, LOC107775547, LOC107802516, LOC107777346, LOC107780234, LOC107801215,
LOC107784664, LOC107787714, LOC107830779, LOC107782611, LOC107832757, LOC107768442, LOC107768151, LOC107817192, LOC107778681, LOC107814224, LOC107816175, LOC107792917, LOC107767070, LOC107792946, LOC107828007, LOC107778935, LOC107803521, LOC107762863, LOC107809492, TRNAV-UAC, LOC107791073, LOC107773735, LOC107816282, LOC107796638, LOC107784541,
LOC107811505, LOC107824148, LOC107783999, LOC107762397, LOC107764734, LOC107800653, LOC107798867, LOC107762947, LOC107822914, LOC107818690, LOC107814542, LOC107825635, LOC107800371, LOC107790246, LOC107774239, LOC107813368, LOC107824219, LOC107820878, LOC107780952, LOC107789226, LOC107770038, LOC107803887, LOC107828638, LOC107791673, LOC107824814,
LOC107764438, LOC107764407, LOC107777283, LOC107788514, LOC107823507, LOC107791047, LOC107800034, LOC107817618, LOC107798142, LOC107802043, LOC107795177, LOC107783072, LOC107767872, LOC107829202, LOC107763438, LOC107815991, LOC107811148, TRNAE-UUC, LOC107778634, LOC107810417, LOC107785953, LOC107830212, LOC107823138, LOC107796163, LOC107796047,
LOC107795543, LOC107819033, LOC107831630, LOC107800649, LOC107808810, LOC107801478, LOC107774261, LOC107762398, LOC107792300, LOC107771569, TRNAR-UCU, LOC107778569, LOC107777464, LOC107801003, LOC107815044, LOC107782075, LOC107807522, LOC107811853, LOC107809662, LOC107815223, LOC107812299, LOC107811124, LOC107793452, LOC107812220, LOC107821235,
LOC107787506, LOC107794926, LOC107767873, LOC107810404, LOC107759014, LOC107815079, LOC107811771, LOC107826945, LOC107768512, LOC107771711, LOC107788436, LOC107766368, LOC107824114, LOC107769461, LOC107819496, LOC107759151, LOC107783578, LOC107777780, LOC107823767, LOC107772772, LOC107810322, LOC107775058, LOC107804497, LOC107796358, LOC107813843,
LOC107804581, LOC107791894, LOC107821665, LOC107792902, LOC107829141, LOC107780169, LOC107775223, LOC107775828, LOC107820260, LOC107764915, LOC107812969, LOC107774841, LOC107775224, LOC107770237, LOC107779517, LOC107808836, LOC107810064, LOC107787982, LOC107803996, LOC107817288, LOC107802988, LOC107808031, LOC107768945, LOC107773234, LOC107794585,
LOC107831698, LOC107809628, LOC107826183, LOC107796911, LOC107796545, LOC107764538, LOC107770532, LOC107766700, LOC107822423, LOC107775702, LOC107825999, LOC107797591, LOC107792123, LOC107764120, LOC107774225, LOC107767300, LOC107808591, LOC107785567, LOC107787976, LOC107768974, LOC107811495, LOC107811465, LOC107774889, LOC107775768, LOC107794162,
LOC107819701, LOC107793974, LOC107828110, LOC107771414, LOC107802636, LOC107828366, LOC107820181, LOC107784486, LOC107828498, LOC107783824, LOC107808903, LOC107788851, LOC107812751, LOC107827731, LOC107806209, LOC107792889, LOC107787772, LOC107777800, LOC107804469, LOC107794385, LOC107766135, LOC107785366, LOC107791186, LOC107807697, LOC107789651,
LOC107822560, LOC107765687, LOC107782635, LOC107793413, LOC107789986, LOC107828011, LOC107813566, LOC107768307, LOC107761193, LOC107822585, LOC107794420, LOC107822229, LOC107768016, LOC107792903, LOC107786525, LOC107824540, LOC107820456, LOC107766692, LOC107764357, LOC107774413, LOC107790497, LOC107780729, LOC107808297, LOC107781013, LOC107832550,
LOC107768225, LOC107818962, LOC107796551, LOC107782024, LOC107807409, LOC107763107, LOC107776523, LOC107761827, LOC107820566, LOC107831427, LOC107797314, TRNAK-UUU, LOC107822447, TRNAP-UGG, LOC107819094, LOC107811767, LOC107789927, LOC107792322, LOC107758999, LOC107774662, LOC107784435, LOC107818331, LOC107766083, LOC107809362, LOC107813812,
LOC107763702, LOC107808299, LOC107832618, LOC107820554, LOC107796913, LOC107808878, LOC107815821, LOC107817032, TRNAH-AUG, LOC107775867, LOC107785937, LOC107800448, LOC107826686, LOC107770521, LOC107802782, LOC107807393, LOC107807858, LOC107832645, LOC107784845, LOC107768774, LOC107809414, LOC107813192, LOC107772091, LOC107815977, LOC107781527,
LOC107779660, LOC107776017, LOC107791698, LOC107797249, LOC107770492, LOC107814531, LOC107806673, LOC107798670, LOC107760988, LOC107781723, LOC107790763, LOC107796377, LOC107778856, LOC107768473, LOC107786443, LOC107794336, LOC107788457, LOC107769453, LOC107795358, LOC107806328, LOC107767694, LOC107790415, LOC107781051, LOC107767374, LOC107832375,
LOC107792078, LOC107792416, LOC107827724, LOC107801176, LOC107761704, LOC107830305, trnT, LOC107789143, LOC107826619, LOC107814288, LOC107796360, LOC107787283, LOC107801051, LOC107775031, LOC107830224, LOC107785236, LOC107832224, LOC107826045, LOC107787486, LOC107777508, LOC107761781, LOC107774045, LOC107765955, LOC107795826, LOC107781636,
LOC107795328, LOC107803863, LOC107827945, LOC107796228, LOC107793349, LOC107791944, LOC107813897, LOC107783083, LOC107785899, TRNAS-GCU, LOC107796569, LOC107813419, LOC107778228, LOC107789464, LOC107815550, LOC107816496, LOC107777088, LOC107829492, LOC107800730, LOC107762758, LOC107811764, LOC107776742, LOC107762969, TRNAT-GGU, LOC107802784,
LOC107822004, LOC107787876, LOC107803235, LOC107819611, LOC107782144, LOC107798186, LOC107812528, LOC107820418, LOC107783063, LOC107769982, LOC107770926, LOC107831424, LOC107767785, LOC107832312, LOC107813352, LOC107829527, LOC107813013, LOC107773789, LOC107784082, LOC107812595, LOC107759421, LOC107816904, LOC107772756, LOC107813759, LOC107775466,
LOC107797490, LOC107759208, LOC107819570, LOC107778080, LOC107810033, LOC107783228, LOC107821378, LOC107778516, LOC107791998, LOC107804848, LOC107820157, LOC107817300, LOC107773025, LOC107776657, LOC107813781, LOC107791580, LOC107815205, LOC107790088, LOC107778330, LOC107816296, LOC107777417, LOC107782034, LOC107775094, LOC107822118, LOC107775201,
LOC107777993, LOC107773743, LOC107821297, LOC107815023, LOC107786680, LOC107788943, LOC107798967, LOC107773557, LOC107826873, LOC107767322, LOC107807035, LOC107761606, LOC107827223, LOC107803972, LOC107760190, LOC107779313, LOC107810566, LOC107779735, LOC107784059, LOC107799528, LOC107769810, LOC107810926, LOC107811616, LOC107831396, LOC107804628,
LOC107832040, LOC107799405, LOC107798539, LOC107813132, LOC107818103, LOC107800369, LOC107816507, LOC107768896, LOC107824699, LOC107830081, LOC107826657, LOC107802589, LOC107804908, LOC107800498, LOC107775946, LOC107764749, LOC107791310, LOC107775196, LOC107799313, LOC107827201, LOC107773436, LOC107818170, LOC107805202, LOC107771475, LOC107829040,
LOC107819452, LOC107828134, LOC107776975, LOC107796581, LOC107798927, LOC107787794, LOC107806790, LOC107821089, LOC107777903, LOC107830512, LOC107808574, LOC107771776, LOC107787489, LOC107795959, LOC107783069, LOC107819467, LOC107788810, LOC107772712, TRNAW-CCA, LOC107800699, LOC107819747, LOC107832745, LOC107819848, LOC107774427, LOC107826047,
LOC107780548, LOC107767788, LOC107827162, LOC107768459, LOC107783503, LOC107785597, LOC107817979, LOC107791452, LOC107784382, TRNAC-GCA, LOC107786219, LOC107807885, LOC107825514, LOC107789652, LOC107791569, LOC107813616, LOC107801598, LOC107761233, LOC107776003, LOC107800477, LOC107779384, LOC107778064, LOC107800153, LOC107822412, LOC107821276,
LOC107804278, LOC107829663, LOC107775730, LOC107797391, LOC107824183, LOC107775943, LOC107815796, LOC107797283, LOC107832642, LOC107790840, LOC107824166, LOC107779738, LOC107791735, LOC107799062, LOC107830710, LOC107770248, LOC107800192, LOC107785919, LOC107809494, LOC107769794, LOC107784585, LOC107797953, LOC107814506, LOC107768448, LOC107783254,
LOC107824286, LOC107788633, LOC107795447, LOC107825031, LOC107776762, LOC107761788, LOC107763302, LOC107768931, LOC107764543, LOC107759448, LOC107828265, LOC107788885, LOC107809961, LOC107809554, LOC107770366, LOC107826946, LOC107788269, LOC107823449, LOC107791315, LOC107813503, LOC107790445, LOC107823419, LOC107815220, LOC107813824, LOC107829264,
LOC107807471, LOC107816707, LOC107816549, LOC107801660, LOC107790781, LOC107823258, LOC107822093, LOC107817417, LOC107813611, LOC107794143, LOC107813318, LOC107812190, LOC107823404, LOC107776513, LOC107781405, LOC107827553, LOC107760108, LOC107809395, LOC107796473, LOC107823423, LOC107770161, LOC107784914, LOC107829330, LOC107818398, LOC107766860,
LOC107773999, LOC107778906, LOC107811238, LOC107789658, LOC107796737, LOC107771966, LOC107788012, LOC107777967, LOC107766488, LOC107760650, LOC107778779, LOC107791579, LOC107829564, LOC107763967, LOC107780812, LOC107794736, LOC107796236, LOC107774064, LOC107811704, LOC107773440, LOC107808119, LOC107803137, LOC107788675, LOC107770697, LOC107804513,
LOC107830364, LOC107832416, LOC107782980, LOC107816492, LOC107830900, LOC107776455, LOC107763925, LOC107769413, LOC107793687, trnY, LOC107825285, LOC107813878, LOC107783979, LOC107827702, LOC107801103, LOC107830334, LOC107774393, LOC107777668, LOC107829691, LOC107798945, LOC107826656, LOC107772719, LOC107794068, LOC107796833, LOC107820957,
LOC107805555, LOC107761475, LOC107821492, LOC107819332, LOC107765053, LOC107823027, LOC107818819, LOC107775467, LOC107809497, LOC107773928, LOC107783943, LOC107781565, LOC107758949, LOC107769743, LOC107783206, LOC107785221, LOC107763169, LOC107784910, LOC107815327, LOC107791421, LOC107795475, LOC107829719, LOC107786965, LOC107791396, LOC107805621,
LOC107765902, LOC107795182, LOC107792870, LOC107765048, LOC107786314, LOC107765011, LOC107792466, LOC107792200, LOC107824890, LOC107778253, LOC107775879, LOC107826218, LOC107804061, LOC107762675, LOC107800674, LOC107770432, LOC107793141, LOC107799991, LOC107802931, LOC107762081, LOC107787925, LOC107827010, LOC107807391, LOC107811792, LOC107811269,
LOC107809018, LOC107761352, LOC107780153, LOC107831605, LOC107821416, LOC107784731, LOC107773503, LOC107824853, LOC107819277, LOC107810479, LOC107803608, LOC107825155, LOC107781153, LOC107817519, LOC107769178, LOC107826166, LOC107760920, LOC107779724, LOC107762240, LOC107818237, LOC107823201, LOC107827379, LOC107830277, LOC107759216, LOC107797011,
LOC107776614, LOC107806772, LOC107765594, LOC107820458, LOC107818406, LOC107793077, LOC107793636, LOC107818616, LOC107784076, LOC107759554, LOC107824899, LOC107799988, LOC107768691, LOC107813093, LOC107761657, LOC107801134, LOC107769577, LOC107814274, LOC107777326, LOC107792726, LOC107764415, LOC107832386, LOC107782262, LOC107813688, LOC107819728,
LOC107768068, LOC107796889, LOC107806744, LOC107807527, LOC107802586, LOC107804381, LOC107768661, LOC107832520, LOC107802287, LOC107810719, LOC107765335, LOC107830714, LOC107795492, LOC107795367, LOC107801780, LOC107808158, LOC107806585, LOC107813411, LOC107814061, LOC107825792, LOC107806277, LOC107821780, LOC107803236, LOC107800883, LOC107782320,
LOC107787314, LOC107778820, LOC107805804, LOC107824065, LOC107771189, LOC107792125, LOC107810639, LOC107762317, LOC107827304, LOC107766911, LOC107818120, LOC107780441, LOC107792464, LOC107820524, LOC107825521, LOC107773458, LOC107798778, LOC107783460, LOC107832502, LOC107765844, LOC107830792, LOC107797478, LOC107789521, LOC107782682, LOC107775435,
LOC107775652, LOC107802116, LOC107789167, LOC107816982, LOC107827924, LOC107820989, LOC107785890, LOC107793270, LOC107766188, LOC107774564, LOC107771026, LOC107792678, LOC107781499, LOC107780203, LOC107799944, LOC107791963, LOC107813799, LOC107819585, LOC107784072, LOC107776034, LOC107807232, LOC107789058, LOC107778282, LOC107772221, LOC107805106,
LOC107818916, LOC107789627, LOC107826761, LOC107795664, LOC107800965, LOC107806336, LOC107780479, LOC107772315, LOC107811053, LOC107785686, LOC107808341, LOC107831906, LOC107817763, LOC107829366, LOC107777176, LOC107796139, LOC107777307, LOC107772495, LOC107800195, LOC107820858, LOC107805839, LOC107776234, LOC107805377, LOC107817023, LOC107805385
